Organism: Thermomonospora curvata DSM 43183. Proteins placed by automatic annotation (unreviewed entries).

Sub-pathway: D-alanine from L-alanine
Step 1 of 1: alanine racemase (EC 5.1.1.1). Genes: Tcur_4267 (D1A324)
  L-alanine = D-alanine [RHEA:20249]

Pathway: D-alanine biosynthesis (amino-acid biosynthesis) in Thermomonospora curvata DSM 43183.
